Lipid metabolism > sphingolipid biosynthesis > sphingolipid fatty acid 2-hydroxylase (FAH)
Punica granatum, MapMan bin assignment (PLAZA 5.0)

Identifier: 5.4.11
Parent bin: Lipid metabolism > sphingolipid biosynthesis

Genes assigned to this bin (2):
- PGR042G0555
- PGR083G2488
